Hydrogen sulfide biosynthesis in Malassezia globosa CBS 7966

Class: Sulfur metabolism. Proteins placed by automatic annotation (unreviewed entries).

Sub-pathway: sulfite from sulfate
Step 1 of 3: sulfate adenylyltransferase (EC 2.7.7.4); adenylyl-sulfate kinase (EC 2.7.1.25). Genes: MET3 (MGL_1619, A8PY97)
  sulfate + ATP + H(+) = adenosine 5'-phosphosulfate + diphosphate [RHEA:18133]
  adenosine 5'-phosphosulfate + ATP = 3'-phosphoadenylyl sulfate + ADP + H(+) [RHEA:24152]
Step 2 of 3: adenylyl-sulfate kinase (EC 2.7.1.25). Genes: MGL_0190 (A8PS43)
  adenosine 5'-phosphosulfate + ATP = 3'-phosphoadenylyl sulfate + ADP + H(+) [RHEA:24152]
